Organism: Oryza minuta

Inferred computationally, by protein orthology, from the curated rice pathway; names of forms and residue numbers follow that pathway's proteins.

Steps, following the curated links (steps without a link are placed after those that make their inputs):

(1) arginine deiminase
Inputs: L-Arg + H2O
Outputs: L-Cit + NH3
Takes place in: cytosol
Catalysed by: Homologues of cysteine-rich receptor-like protein kinase 28 precursor (LOC_OS11G44860.1), arginine deiminase activity (EC 3.5.3.6)
Where:
  L-Arg = L-argininium(1+)
  L-Cit = L-citrulline zwitterion
  Homologues of cysteine-rich receptor-like protein kinase 28 precursor (LOC_OS11G44860.1) = any of MiLcomp38198_c0_seq1, MiLcomp38198_c0_seq2
Next: step 2
Leads on, in another pathway, to: ornithine carbamoyltransferase (L-ornithine to L-citrulline)

(2) ornithine carbamoyltransferase
Inputs: L-Cit + Pi
Outputs: L-Orn + CAP
Takes place in: cytosol
Catalysed by: MiLcomp131155_c0_seq1, ornithine carbamoyltransferase activity (EC 2.1.3.3)
Where:
  L-Orn = L-ornithinium(1+)
  CAP = carbamoyl phosphate(2-)
Follows, from another pathway: Synthesis of L-Ornithine catalyzed by acetyltransferase; Synthesis of L-Ornithine catalyzed by deacetylase; arginase
Next: step 3
Leads on, in another pathway, to: ornithine aminotransferase (L-glutamate-5-semialdehyde to L-ornithine)

(3) ornithine aminotransferase
Inputs: L-Orn + 2OG
Outputs: L-Glu5S + L-Glu
Takes place in: cytosol
Catalysed by: Homologues of aminotransferase (LOC_OS03G44150), L-ornithine transaminase activity (EC 2.6.1.13)
Where:
  2OG = 2-oxoglutarate(2-)
  L-Glu5S = L-glutamic 5-semialdehyde zwitterion
  L-Glu = L-glutamate(1-)
  Homologues of aminotransferase (LOC_OS03G44150) = any of MiLcomp139516_c1_seq1, MiLcomp132614_c0_seq1
Follows, from another pathway: arginase; glutamate-5-semialdehyde dehydrogenase
Next: step 2
Leads on, in another pathway, to: ornithine carbamoyltransferase (L-ornithine to L-citrulline)

(4) pyrroline-5-carboxylate reductase
Inputs: 1PYR-5COOH + NAD(P)H + H+
Outputs: L-Pro + NAD(P)+
Takes place in: cytosol
Catalysed by: MiLcomp134928_c0_seq1, pyrroline-5-carboxylate reductase activity (EC 1.5.1.2)
Where:
  1PYR-5COOH = (S)-1-pyrroline-5-carboxylate
  NAD(P)H = any of NADH, NADPH
  L-Pro = L-proline zwitterion
  NAD(P)+ = any of NAD+, NADP+

Participating genes (6): MiLcomp131155_c0_seq1, MiLcomp132614_c0_seq1, MiLcomp134928_c0_seq1, MiLcomp139516_c1_seq1, MiLcomp38198_c0_seq1, MiLcomp38198_c0_seq2

These steps make up the pathway: Proline biosynthesis V (from arginine)
Plant Reactome R-OMI-1119318; GO: L-proline biosynthetic process (GO:0055129)

Parent pathway: Amino acid biosynthesis